FoF1-type ATP synthase in Verrucomicrobium spinosum DSM 4136 JCM 18804

Genome GCF_000172155.1 (Verrucomicrobiota); 7 of 12 orthologous groups present.

- AtpA, FoF1-type ATP synthase, alpha subunit (COG0056; EC 7.1.2.2): VSP_RS01880 (WP_009958350.1, 510 aa)
  ATP + H2O + 4 H(+)(in) = ADP + phosphate + 5 H(+)(out)
- AtpD, FoF1-type ATP synthase, beta subunit (COG0055; EC 7.1.2.2): VSP_RS01890 (WP_009958352.1, 471 aa)
  ATP + H2O + 4 H(+)(in) = ADP + phosphate + 5 H(+)(out)
- AtpG, FoF1-type ATP synthase, gamma subunit (COG0224; EC 7.1.2.2): VSP_RS01885 (WP_009958351.1, 296 aa)
  ATP + H2O + 4 H(+)(in) = ADP + phosphate + 5 H(+)(out)
- AtpH, FoF1-type ATP synthase, delta subunit (COG0712; EC 7.1.2.2): VSP_RS01875 (WP_009958349.1, 132 aa)
  ATP + H2O + 4 H(+)(in) = ADP + phosphate + 5 H(+)(out)
- AtpC, FoF1-type ATP synthase, epsilon subunit (COG0355; EC 7.1.2.2): VSP_RS01895 (WP_009958353.1, 140 aa)
  ATP + H2O + 4 H(+)(in) = ADP + phosphate + 5 H(+)(out)
- AtpB, FoF1-type ATP synthase, membrane subunit a (COG0356; EC 7.1.2.2): VSP_RS01860 (WP_009958345.1, 293 aa)
  ATP + H2O + 4 H(+)(in) = ADP + phosphate + 5 H(+)(out)
- AtpF, FoF1-type ATP synthase, membrane subunit b or b' (COG0711; EC 7.1.2.2): VSP_RS01870 (WP_009958348.1, 173 aa)
  ATP + H2O + 4 H(+)(in) = ADP + phosphate + 5 H(+)(out)
Not found in this genome: AtpE (COG0636), AtpI (COG3312), AtpZ (COG5336), Atp1 (COG5756), AtpR (COG5757)
